Organism: Pelagicoccus albus. Proteins placed by automatic annotation (unreviewed entries).

Sub-pathway: L-lactaldehyde and glycerone phosphate from L-fucose
Step 1 of 3: L-fucose isomerase (EC 5.3.1.25). Genes: fucI (H5P27_04040, A0A7X1B444)
  L-fucose = L-fuculose [RHEA:17233]

Pathway: L-fucose degradation (carbohydrate degradation) in Pelagicoccus albus.
